L-serine biosynthesis in Massilia psychrophila

Class: Amino-acid biosynthesis. Proteins placed by automatic annotation (unreviewed entries).

Sub-pathway: L-serine from 3-phospho-D-glycerate
Step 2 of 3: phosphoserine transaminase (EC 2.6.1.52). Genes: serC (CR103_03285, A0A2G8T508)
  O-phospho-L-serine + 2-oxoglutarate = 3-phosphooxypyruvate + L-glutamate [RHEA:14329]
  4-(phosphooxy)-L-threonine + 2-oxoglutarate = (R)-3-hydroxy-2-oxo-4-phosphooxybutanoate + L-glutamate [RHEA:16573]
Step 3 of 3: phosphoserine phosphatase (EC 3.1.3.3). Genes: serB (CR103_05180, A0A2G8T459)
  O-phospho-D-serine + H2O = D-serine + phosphate [RHEA:24873]
  O-phospho-L-serine + H2O = L-serine + phosphate [RHEA:21208]
